Organism: Rattus norvegicus (translated from human by orthology)
Evidence: text mining, prediction, high-throughput screens or automatic expansion of pathway diagrams; not curated as such by hand

Text-mined or predicted regulation:
Rps6ka3 acts on [this gene product] [NetworKIN; PMID 17570479]
A6HB98 induces transcription of [this gene product] [ExTRI; PMID 10731723]
Nfat5 (Nuclear factor of activated T-cells 5) induces transcription of [this gene product] [ExTRI; PMID 22992674]
Transcription factors without a cited paper, each regulates transcription of [this gene product]: A0A0A0MY02, A0A8I5ZPH2, A0A8I6AMA1, A6K2T4, Foxp1, Hbp1, Hmbox1, Smad5, Sp4 [ReMap, DoRothEA confidence D]; A0A8I5ZMQ8, Egr1, Ets1, Fos, Gata3, Hnf4a, Mitf, Spi1, Tfap2c [PAZAR, DoRothEA confidence D]; A6IHU9 [HOCOMOCO, PAZAR, DoRothEA confidence C]; Taf1 [ENCODE-proximal]

Target: Xpo1
Identifier: A0A8I6AT26